Organism: Zea mays
Source: MapMan bin assignment (PLAZA 5.0)

Genes assigned to this bin (3):
- LOC100274097 (uncharacterized LOC100274097)
- LOC100282231 (uncharacterized LOC100282231)
- LOC542168 (uncharacterized LOC542168)

MapMan bin: Nucleotide metabolism > purines > catabolism > NSH1-NSH2 nucleoside hydrolase heterodimer > component NSH1
Identifier: 6.1.5.3.1
Parent bin: Nucleotide metabolism > purines > catabolism > NSH1-NSH2 nucleoside hydrolase heterodimer
